Organism: Geospiza fortis. Proteins placed by automatic annotation (unreviewed entries).

Sub-pathway: pyridoxal 5'-phosphate from pyridoxal
Step 1 of 1: pyridoxal kinase (EC 2.7.1.35). Genes: PDXK (A0A8N5I2H7)
  pyridoxal + ATP = pyridoxal 5'-phosphate + ADP + H(+) [RHEA:10224]
  pyridoxine + ATP = pyridoxine 5'-phosphate + ADP + H(+) [RHEA:25108]
  pyridoxamine + ATP = pyridoxamine 5'-phosphate + ADP + H(+) [RHEA:25104]

Pathway: pyridoxal 5'-phosphate salvage (cofactor metabolism) in Geospiza fortis.
